Glycine biosynthesis in Paenibacillus elgii

Class: Amino-acid biosynthesis. Proteins placed by automatic annotation (unreviewed entries).

Sub-pathway: glycine from L-serine
Step 1 of 1: glycine hydroxymethyltransferase (EC 2.1.2.1). Genes: glyA (AV654_16190, A0A161S3H2), glyA (AV654_20465, A0A163XIP5)
  (6R)-5,10-methylene-5,6,7,8-tetrahydrofolate + glycine + H2O = (6S)-5,6,7,8-tetrahydrofolate + L-serine [RHEA:15481]
